One subsystem of EMBL GEMs Eudoraea adriatica DSM 19308, a genome-scale metabolic model of Eudoraea adriatica DSM 19308: 55 reactions and 29 genes.
The model file names no subsystems; reactions are grouped by the subsystem or pathway that their identifiers have in BiGG, VMH, KEGG or MetaCyc, so a group may be only a fragment of its pathway.

- L Arabinitol [extracellular space] ⇌ L Arabinitol [cytosol]. L arabinitol transport via passive diffusion, no gene assigned.
- 4-Aminobenzoate [extracellular space] ⇌ 4-Aminobenzoate [cytosol]. 4 aminobenzoate extracellular to cytosol, no gene assigned.
- Adenosine [extracellular space] + H+ [extracellular space] → Adenosine [cytosol] + H+ [cytosol]. Adenosine transport in via proton symport, encoded by WP_019671103.1.
- Putrescine [cytosol] + Agmatine [periplasm] ⇌ Agmatine [cytosol] + Putrescine [periplasm]. Agmatine/putrescine antiporter (periplasm), no gene assigned.
- L-Arabinose [extracellular space] + H+ [extracellular space] ⇌ L-Arabinose [cytosol] + H+ [cytosol]. L-arabinose transport via proton symport, encoded by WP_019668399.1 or WP_019670661.1.
- L-Aspartate [extracellular space] + H+ [extracellular space] ⇌ L-Aspartate [cytosol] + H+ [cytosol]. L aspartate reversible transport via proton symport, encoded by WP_019669677.1.
- ATP [cytosol] + Calcium [cytosol] + H2O [cytosol] → ADP [cytosol] + H+ [cytosol] + Phosphate [cytosol] + Calcium [extracellular space]. Calcium efflux  via ABC system (EC 3.6.3, 3.6.3.8), encoded by WP_019671511.1.
- Cadmium [cytosol] + H+ [extracellular space] + Potassium [extracellular space] → H+ [cytosol] + Potassium [cytosol] + Cadmium [extracellular space]. Cadminum transport out via antiport, encoded by WP_019670859.1.
- ATP [cytosol] + H2O [cytosol] + Cellulose (n=6 repeating units) [extracellular space] → ADP [cytosol] + H+ [cytosol] + Phosphate [cytosol] + Cellulose (n=6 repeating units) [cytosol]. Oligo-cellulose (6) transport via ABC system, no gene assigned.
- Co2+ [cytosol] ⇌ Co2+ [extracellular space]. Cobalt (Co+2) transport via diffusion (extracellular to cytoplasm), encoded by WP_019670554.1.
- ATP [cytosol] + Cu2+ [cytosol] + H2O [cytosol] → ADP [cytosol] + H+ [cytosol] + Phosphate [cytosol] + Cu2+ [extracellular space]. Copper export via ATPase (EC 3.6.3.4), encoded by WP_083930697.1.
- Cytidine [extracellular space] + H+ [extracellular space] → Cytidine [cytosol] + H+ [cytosol]. Cytidine transport in via proton symport, encoded by WP_019671103.1.
- D-Alanine [extracellular space] + H+ [extracellular space] ⇌ D-Alanine [cytosol] + H+ [cytosol]. D-alanine transport via proton symport, encoded by WP_019668814.1.
- H+ [extracellular space] + D-Serine [extracellular space] ⇌ H+ [cytosol] + D-Serine [cytosol]. D-serine transport via proton symport, encoded by WP_019668814.1.
- ATP [cytosol] + H2O [cytosol] + Fe2+ [extracellular space] → ADP [cytosol] + Fe2+ [cytosol] + H+ [cytosol] + Phosphate [cytosol]. Iron (II) transport via ABC system, encoded by WP_019668813.1 or WP_019669600.1 or WP_019671210.1.
- ATP [cytosol] + H2O [cytosol] + 2 Citrate [extracellular space] + Fe3+ [extracellular space] → ADP [cytosol] + 2 Citrate [cytosol] + Fe3+ [cytosol] + H+ [cytosol] + Phosphate [cytosol]. Iron  III  dicitrate transport via ABC system, encoded by WP_019668486.1.
- D-Fructose [periplasm] + H+ [periplasm] → D-Fructose [cytosol] + H+ [cytosol]. D-fructose transport in via proton symport (periplasm), encoded by WP_019668394.1.
- Fumarate [extracellular space] + H+ [extracellular space] ⇌ Fumarate [cytosol] + H+ [cytosol]. Fumarate reversible transport via symport, encoded by WP_019669373.1.
- D-Galactose [extracellular space] + H+ [extracellular space] → D-Galactose [cytosol] + H+ [cytosol]. D galactose transport in via proton symport, encoded by WP_019670661.1.
- Phosphoenolpyruvate [cytosol] + Galactitol [extracellular space] → Galactitol 1-phosphate [cytosol] + Pyruvate [cytosol]. Galactitol transport via PEP:Pyr PTS, no gene assigned.
- D-Gluconate [extracellular space] + H+ [extracellular space] ⇌ D-Gluconate [cytosol] + H+ [cytosol]. D-gluconate transport via proton symport, reversible, encoded by WP_019669048.1.
- ATP [cytosol] + H2O [cytosol] + Beta-1,3/1,4-glucan (Barley, n=6, Glc beta1->3,4 Glc) [extracellular space] → ADP [cytosol] + H+ [cytosol] + Phosphate [cytosol] + Beta-1,3/1,4-glucan (Barley, n=6, Glc beta1->3,4 Glc) [cytosol]. Glucan transport via ATP transporter, no gene assigned.
- ATP [cytosol] + H2O [cytosol] + Beta-1,3/1,4-glucan (Barley, n=4, Glc beta1->3,4 Glc) [extracellular space] → ADP [cytosol] + H+ [cytosol] + Phosphate [cytosol] + Beta-1,3/1,4-glucan (Barley, n=4, Glc beta1->3,4 Glc) [cytosol]. Glucan transport via ATP transporter, no gene assigned.
- L-Glutamate [extracellular space] + H+ [extracellular space] ⇌ L-Glutamate [cytosol] + H+ [cytosol]. L glutamate transport via proton symport  reversible, encoded by WP_019669677.1.
- L-Glutamate [extracellular space] + Sodium [extracellular space] → L-Glutamate [cytosol] + Sodium [cytosol]. Na+/glutamate symport, encoded by WP_019669677.1.
- Glycerol [extracellular space] → Glycerol [cytosol]. Glycerol transport via uniport (facilitated diffusion), encoded by WP_019669006.1.
- H+ [periplasm] + Hexadecanoate (n-C16:0) [periplasm] → H+ [cytosol] + Hexadecanoate (n-C16:0) [cytosol]. Hexadecanoate transport via proton symport, encoded by WP_019669446.1.
- H+ [extracellular space] + 4-Hydroxyphenylacetate [extracellular space] ⇌ H+ [cytosol] + 4-Hydroxyphenylacetate [cytosol]. Ydroxyphenylacetate transport in via proton symporter, no gene assigned.
- H+ [extracellular space] + L-Isoleucine [extracellular space] ⇌ H+ [cytosol] + L-Isoleucine [cytosol]. L isoleucine reversible transport via proton symport, encoded by WP_019670960.1.
- H+ [extracellular space] + Myo-Inositol [extracellular space] ⇌ H+ [cytosol] + Myo-Inositol [cytosol]. Inositol transport in via proton symport, no gene assigned.
- Potassium [extracellular space] → Potassium [cytosol]. Potassium transport via uniport (facilitated diffusion), encoded by WP_019669477.1.
- H+ [extracellular space] + L-Leucine [extracellular space] ⇌ H+ [cytosol] + L-Leucine [cytosol]. L leucine reversible transport via proton symport, encoded by WP_019670960.1.
- ATP [cytosol] + H2O [cytosol] + Laminaribiose [extracellular space] → ADP [cytosol] + H+ [cytosol] + Phosphate [cytosol] + Laminaribiose [cytosol]. Laminoribiose transport via ABC-transporter, no gene assigned.
- L-Lysine [cytosol] + H+ [extracellular space] → H+ [cytosol] + L-Lysine [extracellular space]. L lysine transport out via proton antiport reversible, encoded by WP_019668484.1.
- L-Lactate [cytosol] + Sodium [cytosol] + 2 H+ [extracellular space] + L-Malate [extracellular space] → 2 H+ [cytosol] + L-Malate [cytosol] + L-Lactate [extracellular space] + Sodium [extracellular space]. Malate HNa lactate antiporter, encoded by WP_019669935.1.
- H+ [extracellular space] + L-Malate [extracellular space] ⇌ H+ [cytosol] + L-Malate [cytosol]. L malate reversible transport via proton symport, encoded by WP_019669373.1.
- Magnesium [extracellular space] → Magnesium [cytosol]. Magnesium transport in/out via permease (no H+), encoded by WP_019670503.1 or WP_019670554.1.
- H+ [extracellular space] + Mn2+ [extracellular space] → H+ [cytosol] + Mn2+ [cytosol]. Manganese transport in via proton symport, encoded by WP_019669628.1 or WP_019670271.1.
- H+ [periplasm] + Ammonium [periplasm] → H+ [cytosol] + Ammonium [cytosol]. Ammonia ireversible transport (periplasm), encoded by WP_019668818.1.
- ATP [cytosol] + H2O [cytosol] + Nickel [extracellular space] → ADP [cytosol] + H+ [cytosol] + Nickel [cytosol] + Phosphate [cytosol]. Nickel transport via ABC system (EC 3.6.3.24), no gene assigned.
- H+ [periplasm] + Undecaprenyl diphosphate galactose-rhamnose-mannose-abequose-acetyl [cytosol] → H+ [cytosol] + Undecaprenyl diphosphate galactose-rhamnose-mannose-abequose-acetyl [periplasm]. O-antigen unit (O5) translocase, no gene assigned.
- Undecaprenyl diphosphate galactose-rhamnose-mannose-abequose-acetyl [periplasm] → Undecaprenyl diphosphate galactose-rhamnose-mannose-abequose-acetyl [extracellular space]. O-antigen unit (O5) translocase, no gene assigned.
- Phthiocerol dimycocerosate A (Mtb) [cytosol] → Phthiocerol dimycocerosate A (Mtb) [extracellular space]. Pdima translocase, no gene assigned.
- 3 Sodium [extracellular space] + Phosphate [extracellular space] → 3 Sodium [cytosol] + Phosphate [cytosol]. Phosphate transport in/out via three Na+ symporter, encoded by WP_019671249.1.
- H+ [extracellular space] + Sulfate [extracellular space] → H+ [cytosol] + Sulfate [cytosol]. Sulfate transport in via proton symport, encoded by WP_019668266.1 or WP_019669205.1.
- Sulfur [extracellular space] ⇌ Sulfur [cytosol]. Sulfur diffusion, spontaneous (no gene).
- H+ [extracellular space] + Thymidine [extracellular space] → H+ [cytosol] + Thymidine [cytosol]. Thymidine transport in via proton symport, encoded by WP_019671103.1.
- ATP [cytosol] + H2O [cytosol] + Trehalose [extracellular space] → ADP [cytosol] + H+ [cytosol] + Phosphate [cytosol] + Trehalose [cytosol]. Trehalose  transport via ABC system, no gene assigned.
- Phosphoenolpyruvate [cytosol] + Trehalose [extracellular space] → Pyruvate [cytosol] + Alpha,alpha'-Trehalose 6-phosphate [cytosol]. Trehalose transport via PEP:Pyr PTS (EC 2.7.1.69), no gene assigned.
- H+ [extracellular space] + L-Valine [extracellular space] ⇌ H+ [cytosol] + L-Valine [cytosol]. L valine reversible transport via proton symport, encoded by WP_019670960.1.
- ATP [cytosol] + H2O [cytosol] + Xylotriose [extracellular space] → ADP [cytosol] + H+ [cytosol] + Phosphate [cytosol] + Xylotriose [cytosol]. Xylotriose ABC transport, no gene assigned.
- ATP [cytosol] + H2O [cytosol] + Xylan (4 backbone units, 1 glcur side chain) [extracellular space] → ADP [cytosol] + H+ [cytosol] + Phosphate [cytosol] + Xylan (4 backbone units, 1 glcur side chain) [cytosol]. Oligo-xylan ABC transport, no gene assigned.
- ATP [cytosol] + H2O [cytosol] + Xylobiose [extracellular space] → ADP [cytosol] + H+ [cytosol] + Phosphate [cytosol] + Xylobiose [cytosol]. Xylobiose ABC transport, no gene assigned.
- H+ [extracellular space] + D-Xylose [extracellular space] → H+ [cytosol] + D-Xylose [cytosol]. D-xylose transport in via proton symport, encoded by WP_019668394.1 or WP_019670661.1.
- Zinc [cytosol] + H+ [extracellular space] + Potassium [extracellular space] → H+ [cytosol] + Potassium [cytosol] + Zinc [extracellular space]. Zinc transport out via antiport, encoded by WP_019670859.1.

Genes: WP_019671103.1, WP_019668399.1, WP_019670661.1, WP_019669677.1, WP_019671511.1, WP_019670859.1, WP_019670554.1, WP_083930697.1, WP_019668814.1, WP_019668813.1, WP_019669600.1, WP_019671210.1, WP_019668486.1, WP_019668394.1, WP_019669373.1, WP_019669048.1, WP_019669006.1, WP_019669446.1, WP_019670960.1, WP_019669477.1, WP_019668484.1, WP_019669935.1, WP_019670503.1, WP_019669628.1, WP_019670271.1, WP_019668818.1, WP_019671249.1, WP_019668266.1, WP_019669205.1

Subsystem: Transport